Tricarboxylic acid cycle in Orbilia oligospora ATCC 24927

Class: Carbohydrate metabolism. Proteins placed by automatic annotation (unreviewed entries).

Sub-pathway: succinate from succinyl-CoA (ligase route)
Step 1 of 1: succinate--CoA ligase (ADP-forming) (EC 6.2.1.5). Genes: AOL_s00043g45 (G1X2X2), AOL_s00215g665 (G1XUK7)
  succinate + ATP + CoA = succinyl-CoA + ADP + phosphate [RHEA:17661]

Sub-pathway: fumarate from succinate (eukaryal route)
Step 1 of 1: succinate dehydrogenase (EC 1.3.5.1). Genes: AOL_s00054g737 (G1X793), AOL_s00078g245 (G1XBE8)
  a quinone + succinate = fumarate + a quinol [RHEA:40523]
